Lysine metabolism in Nocardia donostiensis W9944
Subsystem of EMBL GEMs Nocardia donostiensis W9944, a genome-scale metabolic model of Nocardia donostiensis W9944. It holds 6 reactions and 6 genes.
The model file names no subsystems; reactions are grouped by the subsystem or pathway that their identifiers have in BiGG, VMH, KEGG or MetaCyc, so a group may be only a fragment of its pathway.

1. Lysine oxygenase (LYSMO), EC 1.13.12.2
   L-Lysine + O2 => CO2 + H+ + H2O + 5-Aminopentanamide  (cytosol)

2. APENTAMAH, EC 3.5.1.30
   H2O + 5-Aminopentanamide => 5-Aminopentanoate + Ammonia  (cytosol)
   Genes: WP_081513064.1

3. 5-aminopentanoate:2-oxoglutarate aminotransferase (APTNAT), EC 2.6.1.48
   2-Oxoglutarate + 5-Aminopentanoate <=> L-Glutamate + 5-Oxopentanoate  (cytosol)
   Genes: WP_077118040.1

4. Glutarate-semialdehyde:NAD+ oxidoreductase (OXPTNDH), EC 1.2.1.20
   H2O + NAD+ + 5-Oxopentanoate => 2 H+ + NADH + Glutarate  (cytosol)
   Genes: WP_011206895.1 or WP_081514663.1

5. Glutaryl-CoA synthetase (GLCOAS), EC 6.2.1.6
   ATP + CoA + Glutarate => ADP + Phosphate + Glutaryl-CoA  (cytosol)

6. Glutaryl-CoA dehydrogenase (citosol) (GLUTCOADHc), EC 1.3.99.7
   FAD + H+ + Glutaryl-CoA => Crotonoyl-CoA + CO2 + FADH2  (cytosol)
   Genes: WP_077116761.1 or WP_077116812.1

Genes: WP_081513064.1, WP_077118040.1, WP_077116761.1, WP_077116812.1, WP_011206895.1, WP_081514663.1